L-tryptophan degradation via kynurenine pathway in Sungouiella intermedia

Class: Amino-acid degradation. Proteins placed by automatic annotation (unreviewed entries).

Sub-pathway: L-kynurenine from L-tryptophan
Step 2 of 2: arylformamidase (EC 3.5.1.9). Genes: BNA7 (SAMEA4029010_CIC11G00000004612, A0A1L0G7N0)
  N-formyl-L-kynurenine + H2O = L-kynurenine + formate + H(+) [RHEA:13009]
